EMBL GEMs Prauserella rugosa NRRL B 2295: Lipids
Organism: Prauserella rugosa NRRL B 2295
6 reactions and 6 genes.
The model file names no subsystems; reactions are grouped by the subsystem or pathway that their identifiers have in BiGG, VMH, KEGG or MetaCyc, so a group may be only a fragment of its pathway.

reaction | equation | compartment | EC | gene rule | PMID
Acetyl CoA C acyltransferase  decanoyl CoA | Acetyl-CoA + Decanoyl CoA ⇌ 3-Oxododecanoyl-CoA + CoA | cytosol | 2.3.1.16 | WP_030531724.1 | -
Acetyl CoA C acyltransferase  dodecanoyl CoA | Acetyl-CoA + Dodecanoyl CoA n C120CoA ⇌ 3-Oxotetradecanoyl-CoA + CoA | cytosol | - | WP_030531724.1 | -
Acyl CoA dehydrogenase  2 methylbutnoyl CoA | O2 + 2 2-Methylbutanoyl-CoA → 2 H2O + 2 Trans-2-Methylbut-2-enoyl-CoA | cytosol | 1.3.99.2 | WP_030533085.1 or WP_051758013.1 | -
Acyl CoA dehydrogenase  decanoyl CoA | NAD+ + Decanoyl CoA ⇌ Trans-Dec-2-enoyl-CoA + H+ + NADH | cytosol | 1.1.1, 1.3.99.3 | WP_030531490.1 | -
Acyl CoA dehydrogenase  dodecanoyl CoA | NAD+ + Dodecanoyl CoA n C120CoA ⇌ H+ + NADH + Trans Dodec 2 enoyl CoA | cytosol | - | WP_030531490.1 | -
B-ketoacyl synthetase (n-C14:0) | Acetyl-CoA + 17 H+ + 6 Malonyl-CoA + 12 NADPH → 6 CO2 + 7 CoA + 5 H2O + 12 NADP+ + Tetradecanoate (n-C14:0) | cytosol | 2.3.1.41 | WP_030531144.1 and WP_036875463.1 | -

Genes: WP_030531724.1, WP_030533085.1, WP_051758013.1, WP_030531490.1, WP_030531144.1, WP_036875463.1